Organism: Glycine soja

Inferred computationally, by protein orthology, from the curated rice pathway; names of forms and residue numbers follow that pathway's proteins.

Steps (the source gives no order; links and order are inferred where one step's product is used by another):

Step 1. Activation of CDK-activating kinase
Equation: Homologues of CAK + Homologues of CycH-1 → CAK:CycH-1
Takes place in: nucleoplasm
Where:
  Homologues of CAK = any of LOC114413704, LOC114418656, LOC114368791
  Homologues of CycH-1 = any of LOC114416031, LOC114392190, LOC114402428
  CAK:CycH-1 = complex of Homologues of CAK, Homologues of CycH-1
Followed by: step 3

Step 2. Formation of partially active CDKA:CycD complex
Equation: Homologues of CDKA-1 + CycD → CDKA:CycD
Takes place in: nucleoplasm
Where:
  Homologues of CDKA-1 = any of LOC114412617, LOC114368710, LOC114421441, LOC114388619
  CycD = any of Homologues of CycD2-1, Homologues of CycD3-2, Homologues of CycD4-1
  Homologues of CycD2-1 = any of LOC114423200, LOC114396483, LOC114379824, LOC114410292
  Homologues of CycD3-2 = any of LOC114422015, LOC114403803, LOC114412428, LOC114384425, LOC114392733, LOC114369421, LOC114414741, LOC114374604, LOC114394195, LOC114408733
  Homologues of CycD4-1 = any of LOC114380870, LOC114395604, LOC114409461, LOC114395290, LOC114409199, LOC114415237, LOC114423092, LOC114383167
  CDKA:CycD = complex of Homologues of CDKA-1, CycD
Followed by: step 3, step 4

Step 3. Formation of active Phospho-CDKA:CycD complex
Equation: CDKA:CycD + ATP → Phospho-CDKA:CycD + ADP
Takes place in: nucleoplasm
Enzyme or catalyst: CAK:CycH-1, cyclin-dependent protein serine/threonine kinase activity (EC 2.7.11.22)
Where:
  Phospho-CDKA:CycD = complex of CycD, Homologues of Phospho-CDKA-1
  Homologues of Phospho-CDKA-1 = any of phospho-LOC114412617, phospho-LOC114368710, phospho-LOC114421441, phospho-LOC114388619
  phospho-LOC114412617: with phosphorylated residue
  phospho-LOC114368710: with phosphorylated residue
  phospho-LOC114421441: with phosphorylated residue
  phospho-LOC114388619: with phosphorylated residue

Step 4. Inactivation of CDKA:CycD complex by binding of CDK inhibitors
Equation: Homologues of KRP4 + CDKA:CycD → CDKA:CycD:KRP
Takes place in: nucleoplasm
Where:
  Homologues of KRP4 = any of LOC114395376, LOC114423753
  CDKA:CycD:KRP = complex of Homologues of KRP4, CDKA:CycD

Participating genes (34): LOC114368710, LOC114368791, LOC114369421, LOC114374604, LOC114379824, LOC114380870, LOC114383167, LOC114384425, LOC114388619, LOC114392190, LOC114392733, LOC114394195, LOC114395290, LOC114395376, LOC114395604, LOC114396483, LOC114402428, LOC114403803, LOC114408733, LOC114409199, LOC114409461, LOC114410292, LOC114412428, LOC114412617, LOC114413704, LOC114414741, LOC114415237, LOC114416031, LOC114418656, LOC114421441, LOC114422015, LOC114423092, LOC114423200, LOC114423753

Pathway: G1 phase
Plant Reactome R-GSO-9640760

Part of: Mitosis